ECM-receptor interaction - Myotis myotis (greater mouse-eared bat)
KEGG pathway mmyo04512
Organism: Myotis myotis (greater mouse-eared bat) (Eukaryotes > Animals > Mammals > Chiroptera)
Genes are placed on KEGG's reference pathway by orthology. The organism may not use every step.
Class: Environmental Information Processing > Signaling molecules and interaction

[Interactions and regulation (reference wiring, genes placed by orthology)]
- COL1A2 group (COL1A2, COL1A1, COL2A1, COL4A2, COL4A1, COL4A6, COL4A5, COL4A4, COL4A3, COL6A3, COL6A6, COL6A5, COL6A2, COL6A1, COL9A1, COL9A3, COL9A2, 118668195 [COL6A]) activates the complex of ITGB1 + ITGA1.
- LAMC1 group (LAMC1, LAMB1, LAMA2, LAMA1, LAMA3, LAMA5, LAMA4, LAMB2, LAMB3, LAMB4, LAMC2, LAMC3) activates the complex of ITGB1 + ITGA1.
- COL1A2 group activates the complex of ITGA2 + ITGB1.
- LAMC1 group activates the complex of ITGA2 + ITGB1.
- FN1 activates the complex of ITGA8 + ITGB1.
- VTN activates the complex of ITGA8 + ITGB1.
- TNC group (TNC, TNN, TNR, TNXB) activates the complex of ITGA8 + ITGB1.
- The complex of NPNT + FREM2/FREM1 + FRAS1 activates the complex of ITGA8 + ITGB1.
- VTN activates the complex of ITGAV + ITGB3.
- FN1 activates the complex of ITGAV + ITGB3.
- VWF activates the complex of ITGAV + ITGB3.
- SPP1 activates the complex of ITGAV + ITGB3.
- IBSP activates the complex of ITGAV + ITGB3.
- DMP1 activates the complex of ITGAV + ITGB3.
- MEPE activates the complex of ITGAV + ITGB3.
- COL1A2 group activates CD44.
- CD44 is linked to Hyaluronic acid via Hyaluronic acid.
- FN1 activates CD44.
- LAMC1 group activates CD44.
- COL1A2 group activates SDC1/SDC4.
- FN1 activates SDC1/SDC4.
- CHAD activates the complex of ITGA2 + ITGB1.
- LAMC1 group activates the complex of ITGA3 + ITGB1.
- RELN activates the complex of ITGA3 + ITGB1.
- THBS1 group (THBS1, THBS4, COMP, THBS2, THBS3) activates the complex of ITGA3 + ITGB1.
- COL1A2 group activates the complex of ITGA3 + ITGB1.
- TNC group activates the complex of ITGA9 + ITGB1.
- SPP1 activates the complex of ITGA9 + ITGB1.
- COL1A2 group activates the complex of ITGA9 + ITGB1.
- LAMC1 group activates the complex of ITGA9 + ITGB1.
- TNC group activates the complex of ITGAV + ITGB3.
- THBS1 group activates the complex of ITGAV + ITGB3.
- VTN activates the complex of ITGA2B + ITGB3.
- FN1 activates the complex of ITGA2B + ITGB3.
- VWF activates the complex of ITGA2B + ITGB3.
- THBS1 group activates the complex of ITGA2B + ITGB3.
- THBS1 group activates SDC1/SDC4.
- TNC group activates SDC1/SDC4.
- LAMC1 group activates SV2C/SV2A/SV2B.
- FN1 activates the complex of ITGA3 + ITGB1.
- FN1 activates the complex of ITGA4 + ITGB1.
- SPP1 activates the complex of ITGA4 + ITGB1.
- COL1A2 group activates the complex of ITGA10 + ITGB1.
- COL1A2 group activates the complex of ITGA11 + ITGB1.
- FN1 activates the complex of ITGAV + ITGB1.
- VTN activates the complex of ITGAV + ITGB5.
- IBSP activates the complex of ITGAV + ITGB5.
- SPP1 activates the complex of ITGAV + ITGB5.
- FN1 activates the complex of ITGB6 + ITGAV.
- THBS1 group activates CD36.
- VWF activates the complex of GP9 + GP1BB + GP1BA + GP5.
- COL1A2 group activates GP6.
- FN1 activates the complex of ITGA5 + ITGB1.
- LAMC1 group activates the complex of ITGA6 + ITGB1.
- SPP1 activates the complex of ITGAV + ITGB1.
- VTN activates the complex of ITGAV + ITGB1.
- DSPP activates the complex of ITGAV + ITGB1.
- TNC group activates the complex of ITGB6 + ITGAV.
- COL1A2 group activates the complex of ITGB8 + ITGAV.
- FN1 activates the complex of ITGB8 + ITGAV.
- LAMC1 group activates the complex of ITGB8 + ITGAV.
- DSPP activates the complex of ITGB6 + ITGAV.
- LAMC1 group activates DAG1.
- AGRN activates DAG1.
- HSPG2 activates DAG1.
- THBS1 group activates 118675362 [CD47].
- LAMC1 group activates the complex of ITGA7 + ITGB1.
- FN1 activates the complex of ITGA4 + ITGB7.
- VTN activates the complex of ITGB8 + ITGAV.
- LAMC1 group activates the complex of ITGB4 + ITGA6.
- HMMR is linked to Hyaluronic acid via Hyaluronic acid.

[Genes]
- VWF (118650211): von Willebrand factor [K03900]
- THBS4 (118656424): thrombospondin-4 [K04659]
- COMP (118657572): cartilage oligomeric matrix protein [K04659]
- THBS2 (118660255): thrombospondin-2 [K04659]
- THBS3 (118672802): thrombospondin-3 [K04659]
- LAMC1 (118672671): laminin subunit gamma-1 [K05635]
- LAMB1 (118665985): laminin subunit beta-1 isoform X1 [K05636]
- LAMA2 (118659861): laminin subunit alpha-2 isoform X1 [K05637]
- LAMA1 (118663257): laminin subunit alpha-1 [K05637]
- FN1 (118661269): fibronectin isoform X1 [K05717]
- ITGB1 (118676628): integrin beta-1 isoform X1 [K05719]
- COL1A2 (118666213): collagen alpha-2(I) chain [K06236]
- COL1A1 (118671908): collagen alpha-1(I) chain [K06236]
- COL4A2 (118651398): collagen alpha-2(IV) chain [K06237]
- COL4A1 (118651399): collagen alpha-1(IV) chain [K06237]
- COL4A6 (118654149): collagen alpha-6(IV) chain isoform X1 [K06237]
- COL4A5 (118654373): collagen alpha-5(IV) chain isoform X1 [K06237]
- COL4A4 (118661805): collagen alpha-4(IV) chain isoform X1 [K06237]
- COL4A3 (118661915): collagen alpha-3(IV) chain [K06237]
- COL6A3 (118661519): collagen alpha-3(VI) chain isoform X1 [K06238]
- COL6A6 (118668193): collagen alpha-6(VI) chain [K06238]
- COL6A5 (118668194): collagen alpha-5(VI) chain isoform X1 [K06238]
- 118668195: collagen alpha-4(VI) chain-like [K06238]
- COL6A2 (118676403): collagen alpha-2(VI) chain isoform X1 [K06238]
- COL6A1 (118676671): collagen alpha-1(VI) chain [K06238]
- LAMA3 (118662808): laminin subunit alpha-3 isoform X1 [K06240]
- LAMA5 (118663687): laminin subunit alpha-5 [K06240]
- LAMA4 (118660060): laminin subunit alpha-4 isoform X1 [K06241]
- LAMB2 (118668489): laminin subunit beta-2 isoform X1 [K06243]
- LAMB3 (118672717): laminin subunit beta-3 isoform X1 [K06244]
- LAMB4 (118665984): laminin subunit beta-4 isoform X1 [K06245]
- LAMC2 (118672978): laminin subunit gamma-2 isoform X1 [K06246]
- LAMC3 (118666951): laminin subunit gamma-3 [K06247]
- CHAD (118672321): chondroadherin [K06248]
- RELN (118666027): reelin isoform X1 [K06249; EC 3.4.21.-]
- SPP1 (118671281): osteopontin [K06250]
- VTN (118672342): vitronectin [K06251]
- TNC (118667101): tenascin isoform X1 [K06252]
- TNN (118673566): tenascin-N [K06252]
- TNR (118673756): tenascin-R isoform X1 [K06252]
- TNXB (118679562): tenascin-X [K06252]
- IBSP (118654608): bone sialoprotein 2 [K06253]
- AGRN (118655558): agrin [K06254]
- HSPG2 (118675506): basement membrane-specific heparan sulfate proteoglycan core protein isoform X1 [K06255]
- CD44 (118665138): CD44 antigen isoform X1 [K06256]
- SDC1 (118669244): syndecan-1 isoform X1 [K06257]
- SV2C (118656790): MFS transporter, VNT family, synaptic vesicle glycoprotein 2 [K06258]
- SV2A (118673255): MFS transporter, VNT family, synaptic vesicle glycoprotein 2 [K06258]
- SV2B (118679278): MFS transporter, VNT family, synaptic vesicle glycoprotein 2 [K06258]
- CD36 (118666052): platelet glycoprotein 4 [K06259]
- GP5 (118677347): platelet glycoprotein V [K06260]
- GP1BA (118672445): platelet glycoprotein Ib alpha chain [K06261]
- GP1BB (118678372): platelet glycoprotein Ib beta chain [K06262]
- GP9 (118663531): platelet glycoprotein IX [K06263]
- GP6 (118655167): platelet glycoprotein VI [K06264]
- DAG1 (118668478): dystroglycan 1 [K06265]
- 118675362: leukocyte surface antigen CD47-like isoform X1 [K06266]
- HMMR (118658973): hyaluronan mediated motility receptor isoform X1 [K06267]
- ITGA2B (118671403): integrin alpha-IIb isoform X1 [K06476]
- ITGA1 (118655725): integrin alpha-1 isoform X1 [K06480]
- ITGA2 (118655743): integrin alpha-2 isoform X1 [K06481]
- ITGA3 (118671288): integrin alpha-3 [K06482]
- ITGA4 (118661108): integrin alpha-4 isoform X1 [K06483]
- ITGA5 (118650963): integrin alpha-5 isoform X1 [K06484]
- ITGA6 (118661789): integrin alpha-6 isoform X1 [K06485]
- ITGAV (118661050): integrin alpha-V isoform X1 [K06487]
- ITGB3 (118671715): integrin beta-3 isoform X1 [K06493]
- ITGB4 (118671145): integrin beta-4 isoform X1 [K06525]
- ITGA7 (118650215): integrin alpha-7 isoform X1 [K06583]
- ITGA8 (118677239): integrin alpha-8 [K06584]
- ITGA9 (118668336): integrin alpha-9 [K06585]
- ITGA10 (118672990): integrin alpha-10 isoform X1 [K06586]
- ITGA11 (118654530): integrin alpha-11 [K06587]
- ITGB5 (118675382): integrin beta-5 [K06588]
- ITGB6 (118661965): integrin beta-6 isoform X1 [K06589]
- ITGB7 (118650229): integrin beta-7 isoform X1 [K06590]
- ITGB8 (118666144): integrin beta-8 isoform X1 [K06591]
- NPNT (118673360): nephronectin [K06824]
- COL9A1 (118660173): collagen alpha-1(IX) chain [K08131]
- COL9A3 (118663693): collagen alpha-3(IX) chain [K08131]
- COL9A2 (118677314): collagen alpha-2(IX) chain [K08131]
- SDC4 (118662591): syndecan-4 [K16338]
- THBS1 (118649603): thrombospondin-1 [K16857]
- COL2A1 (118651665): collagen alpha-1(II) chain [K19719]
- DMP1 (118654478): dentin matrix acidic phosphoprotein 1 [K23328]
- FRAS1 (118670316): extracelluar matrix protein FRAS1 [K23379]
- FREM2 (118650858): FRAS1-related extracelluar matrix protein 1/2 [K23380]
- FREM1 (118667554): FRAS1-related extracelluar matrix protein 1/2 [K23380]
- DSPP (118657361): dentin sialophosphoprotein [K23573]
- MEPE (118664982): matrix extracellular phosphoglycoprotein [K26442]
